Pathway: Other glycan degradation - Streptomyces nitrosporeus
KEGG pathway snk00511
Organism: Streptomyces nitrosporeus (Prokaryotes > Bacteria > Actinomycetota > Streptomyces)
Projected from a reference pathway through KEGG orthologs, so not all of it need apply to this organism.
Class: Metabolism > Glycan biosynthesis and metabolism

Genes
- CP967_05270: exo-alpha-sialidase [K01186; EC 3.2.1.18]
- CP967_12685: beta-N-acetylglucosaminidase [K12373; EC 3.2.1.52]
- CP967_21550: beta-N-acetylhexosaminidase [K12373; EC 3.2.1.52]
- CP967_04060: glycoside hydrolase family 2 protein [K01192; EC 3.2.1.25]
- CP967_20680: glycoside hydrolase family 2 protein [K01192; EC 3.2.1.25]
- CP967_02890: hypothetical protein [K15923; EC 3.2.1.51]
